N-acetylmuramate degradation in Streptomyces griseoluteus

Class: Amino-sugar metabolism. Proteins placed by automatic annotation (unreviewed entries).

Member: N-acetylmuramic acid 6-phosphate etherase (EC 4.2.1.126). Genes: murQ (E5082_16320, A0A4Z1DI99)
  N-acetyl-D-muramate 6-phosphate + H2O = N-acetyl-D-glucosamine 6-phosphate + (R)-lactate [RHEA:26410]
